Organism: Adlercreutzia muris. Proteins placed by automatic annotation (unreviewed entries).

Sub-pathway: L-methionine from S-methyl-5-thio-alpha-D-ribose 1-phosphate
Step 1 of 6: S-methyl-5-thioribose-1-phosphate isomerase (EC 5.3.1.23). Genes: mtnA (F8D48_04725, A0A7C8BV60)
  5-(methylsulfanyl)-alpha-D-ribose 1-phosphate = 5-(methylsulfanyl)-D-ribulose 1-phosphate [RHEA:19989]

Pathway: L-methionine biosynthesis via salvage pathway (amino-acid biosynthesis) in Adlercreutzia muris.
